Organism: Oryza nivara
Source: PlantRegMap
Method: promoter scan with the factor's binding motif, no further support

Genes with the motif in their promoter (219):
ONIVA05G26040, ONIVA09G19010, ONIVA11G13050, ONIVA08G25230, ONIVA05G30100, ONIVA12G05400, ONIVA09G08780, ONIVA05G24730, ONIVA09G09750, ONIVA03G39520, ONIVA07G05470, ONIVA02G30180, ONIVA07G08070, ONIVA06G24310, ONIVA06G09310, ONIVA05G22300, ONIVA03G15990, ONIVA11G09360, ONIVA01G11210, ONIVA12G14260, ONIVA04G13230, ONIVA04G02600, ONIVA07G21360, ONIVA04G05110, ONIVA08G20270,
ONIVA07G01210, ONIVA08G23680, ONIVA07G01770, ONIVA12G18390, ONIVA05G13890, ONIVA12G08760, ONIVA07G15410, ONIVA02G34050, ONIVA11G11930, ONIVA02G02670, ONIVA01G15530, ONIVA01G01710, ONIVA04G16140, ONIVA04G08940, ONIVA03G17900, ONIVA08G03730, ONIVA12G17750, ONIVA02G23470, ONIVA09G07580, ONIVA10G16780, ONIVA03G40220, ONIVA01G16960, ONIVA01G49090, ONIVA01G20910, ONIVA01G33920,
ONIVA05G12030, ONIVA03G38460, ONIVA06G07260, EPlONIG00000000302, ONIVA07G15530, ONIVA03G23550, ONIVA04G14580, ONIVA03G18960, ONIVA08G08770, ONIVA03G24450, ONIVA05G10680, ONIVA06G01750, ONIVA10G21980, ONIVA09G06320, ONIVA03G39360, ONIVA02G23480, ONIVA08G06370, ONIVA01G05810, ONIVA07G07170, ONIVA08G25110, ONIVA01G10120, ONIVA02G12000, ONIVA07G06490, ONIVA02G36850, ONIVA04G22970,
ONIVA12G00550, ONIVA06G18440, ONIVA12G12830, ONIVA06G14210, ONIVA06G13000, ONIVA09G13220, ONIVA01G16870, ONIVA05G24650, ONIVA02G23500, ONIVA12G14450, ONIVA12G11750, ONIVA09G03290, ONIVA03G04140, ONIVA05G25700, ONIVA08G25040, ONIVA06G15750, ONIVA12G08900, ONIVA03G30950, ONIVA02G00230, ONIVA05G07620, ONIVA04G26580, ONIVA12G16730, ONIVA01G44630, ONIVA05G28240, ONIVA08G05370,
ONIVA03G28830, ONIVA08G14730, ONIVA11G06420, ONIVA01G17370, ONIVA10G20950, ONIVA05G24740, ONIVA12G12720, ONIVA03G10440, ONIVA03G13120, ONIVA05G23060, ONIVA06G02080, ONIVA06G02660, ONIVA06G27250, ONIVA01G09820, ONIVA12G03860, ONIVA01G00730, ONIVA06G09320, ONIVA12G15670, ONIVA02G10640, ONIVA06G20630, ONIVA02G02630, ONIVA02G21560, ONIVA08G19530, ONIVA09G06290, ONIVA11G22330,
ONIVA11G18610, ONIVA12G16990, ONIVA02G27900, EPlONIG00000001704, ONIVA09G05670, ONIVA07G05570, ONIVA11G15380, ONIVA01G30920, ONIVA11G06700, ONIVA02G27660, ONIVA02G37400, ONIVA04G07200, ONIVA04G21830, ONIVA03G03920, ONIVA01G46700, ONIVA05G26980, ONIVA10G12680, ONIVA01G30350, ONIVA09G10040, ONIVA05G07840, ONIVA02G38650, ONIVA03G24260, ONIVA10G19890, ONIVA06G27530, ONIVA03G33100,
ONIVA04G23930, ONIVA01G27930, ONIVA07G02910, ONIVA04G28650, ONIVA12G06560, ONIVA02G00630, ONIVA03G03260, ONIVA10G18530, ONIVA01G02430, ONIVA11G14830, ONIVA10G07840, ONIVA05G26010, ONIVA04G14590, ONIVA06G05710, ONIVA07G02430, ONIVA09G00090, ONIVA12G02940, ONIVA09G16450, ONIVA07G15060, ONIVA08G14740, ONIVA05G22420, ONIVA03G43720, ONIVA10G18690, ONIVA02G18690, EPlONIG00000000475,
ONIVA03G26590, ONIVA08G23950, ONIVA04G08670, EPlONIG00000000833, ONIVA08G14750, ONIVA04G13630, ONIVA03G20310, EPlONIG00000000877, ONIVA02G21420, ONIVA02G33720, ONIVA02G10550, ONIVA09G10690, ONIVA03G23390, ONIVA02G14100, ONIVA05G28850, ONIVA01G35430, ONIVA02G38790, ONIVA01G36350, ONIVA01G22370, ONIVA07G11390, ONIVA12G15740, ONIVA02G24340, ONIVA08G06150, ONIVA04G06110, ONIVA09G05350,
ONIVA12G06060, ONIVA02G14140, ONIVA11G17410, ONIVA01G51730, ONIVA01G09530, ONIVA01G42780, ONIVA12G15940, ONIVA12G08220, ONIVA03G19780, ONIVA03G16460, ONIVA03G08230, ONIVA03G20830, ONIVA01G25360, ONIVA03G24490, ONIVA05G15500, ONIVA02G00290, ONIVA12G09380, ONIVA12G04680, ONIVA04G07840

Regulon: ONIVA01G51730 targets
